Organism: Micromonospora pisi. Proteins placed by automatic annotation (unreviewed entries).

Member: glutamate--cysteine ligase (EC 6.3.2.2). Genes: egtA (BDK92_0256, A0A495JAI6), egtA (BDK92_0560, A0A495JBG1)
  L-cysteine + L-glutamate + ATP = gamma-L-glutamyl-L-cysteine + ADP + phosphate + H(+) [RHEA:13285]
Member: L-histidine N(alpha)-methyltransferase (EC 2.1.1.44). Genes: egtD (BDK92_0253, A0A495JB18)
  L-histidine + 3 S-adenosyl-L-methionine = hercynine + 3 S-adenosyl-L-homocysteine + 3 H(+) [RHEA:38471]
Member: gamma-glutamyl hercynylcysteine S-oxide synthase (EC 1.14.99.50). Genes: egtB (BDK92_0255, A0A495JAV6)
  gamma-L-glutamyl-L-cysteine + hercynine + O2 = gamma-L-glutamyl-hercynylcysteine S-oxide + H2O [RHEA:42672]
Member: gamma-glutamyl hercynylcysteine S-oxide hydrolase (EC 3.5.1.118). Genes: egtC (BDK92_0254, A0A495JCC7)
  gamma-L-glutamyl-hercynylcysteine S-oxide + H2O = S-(hercyn-2-yl)-L-cysteine S-oxide + L-glutamate [RHEA:42684]

Pathway: ergothioneine biosynthesis (amino-acid biosynthesis) in Micromonospora pisi.
